Organism: Physcomitrium patens
Source: MapMan bin assignment (PLAZA 5.0)

Genes assigned to this bin (3):
- LOC112279686 (allantoate deiminase 2)
- LOC112290285 (allantoate deiminase 2)
- Pp3s42_40

MapMan bin: Nucleotide metabolism > purines > catabolism > allantoate amidohydrolase (AAH)
Identifier: 6.1.5.8
Parent bin: Nucleotide metabolism > purines > catabolism
